5-phospho-alpha-D-ribose 1-diphosphate biosynthesis in Streptomyces olivochromogenes

Class: Metabolic intermediate biosynthesis. Proteins placed by automatic annotation (unreviewed entries).

Sub-pathway: 5-phospho-alpha-D-ribose 1-diphosphate from D-ribose 5-phosphate (route I)
Step 1 of 1: ribose-phosphate diphosphokinase (EC 2.7.6.1). Genes: prs (SO3561_05482, A0A250VIY0)
  D-ribose 5-phosphate + ATP = 5-phospho-alpha-D-ribose 1-diphosphate + AMP + H(+) [RHEA:15609]
